L-cysteine biosynthesis in Aureimonas ureilytica

Class: Amino-acid biosynthesis. Proteins placed by automatic annotation (unreviewed entries).

Sub-pathway: L-cysteine from L-serine
Step 1 of 2: serine O-acetyltransferase (EC 2.3.1.30). Genes: NS365_21690 (A0A175RGF0)
  L-serine + acetyl-CoA = O-acetyl-L-serine + CoA [RHEA:24560]
